L-proline biosynthesis in Halodesulfovibrio spirochaetisodalis

Class: Amino-acid biosynthesis. Proteins placed by automatic annotation (unreviewed entries).

Sub-pathway: L-glutamate 5-semialdehyde from L-glutamate
Step 1 of 2: glutamate 5-kinase (EC 2.7.2.11). Genes: proB (SP90_10270, A0A1B7XBY5)
  L-glutamate + ATP = L-glutamyl 5-phosphate + ADP [RHEA:14877]
Step 2 of 2: glutamate-5-semialdehyde dehydrogenase (EC 1.2.1.41). Genes: proA (SP90_01145, A0A1B7XQ72)
  L-glutamate 5-semialdehyde + phosphate + NADP(+) = L-glutamyl 5-phosphate + NADPH + H(+) [RHEA:19541]

Sub-pathway: L-proline from L-glutamate 5-semialdehyde
Step 1 of 1: pyrroline-5-carboxylate reductase (EC 1.5.1.2). Genes: proC (SP90_00335, A0A1B7XPU0)
  L-proline + NAD(+) = (S)-1-pyrroline-5-carboxylate + NADH + 2 H(+) [RHEA:14105]
  L-proline + NADP(+) = (S)-1-pyrroline-5-carboxylate + NADPH + 2 H(+) [RHEA:14109]
